Glycine cleavage in Carboxydocella thermautotrophica 41

Genome GCA_003054495.1 (Clostridia); 5 of 5 orthologous groups present.

- GcvP1, Glycine cleavage system protein P (pyridoxal-binding), N-terminal domain (COG0403; EC 1.4.4.2): CTH_0904 (AVX30504.1, 445 aa)
- GcvP2, Glycine cleavage system protein P (pyridoxal-binding), C-terminal domain (COG1003; EC 1.4.4.2): CTH_0905 (AVX30505.1, 481 aa)
- GcvT, Glycine cleavage system protein T (aminomethyltransferase) (COG0404; EC 2.1.2.10): CTH_0902 (AVX30502.1, 365 aa)
- GcvH, Glycine cleavage system protein H (lipoate-binding) (COG0509): CTH_0903 (AVX30503.1, 125 aa)
- Lpd, Dihydrolipoyl dehydrogenase (COG1249; EC 1.8.1.4): CTH_2370 (AVX31909.1, 459 aa), CTH_2520 (AVX32059.1, 445 aa)
